photosynthesis light reactions

Organism: Calotropis gigantea
Source: CgiganteaCyc enzyme list, placed on PMN pathways by enzyme name (computationally predicted pathway/genome database)

Identifier: PWY-101
Pathway class: Electron Transfer Chains; Photosynthesis
Part of: oxygenic photosynthesis
Expected taxonomic range: Cyanobacteriota; Dictyochophyceae; Glaucocystophyceae; Chlorarachniophyceae; Raphidophyceae; Eustigmatophyceae; Dinophyceae; Chromerida; Bacillariophyta; Cryptophyta; Haptophyceae; Xanthophyceae; Chlorophyta; Euglenozoa; Rhodophyta; Phaeophyceae; Chrysophyceae; Bacteria; Viridiplantae
Evidence in the reference record: experimental

Summary (from the reference record of this pathway):
Photosynthesis is composed of two processes, the light reactions and the dark reactions. The light reactions take place in the two photosystems - photosystem I and photosystem II, where light energy is harvested and is used to power the transfer of electrons from water, via a series of electron donors and acceptors, to the final acceptor NADP+, which is reduced to NADPH. The NADPH generated by the light reactions is used for sugar synthesis in the dark reactions. The light reactions also generate a proton motive force across the thylakoid membrane, and the proton gradient is used to synthesize ATP. There are two general chemical reactions involved in the light reactions: water oxidation in photosystem II, and NADP reduction in photosystem I. Both of the photosystems are large multiprotein complexes contained within the thylakoid membranes of all types of plants, algae and cyanobacteria, and both photosystems capture the light by means of large antennae systems, consisting of chlorophylls and carotenoids. Photosystem II (PSII) utilizes solar energy for splitting water molecules, and transfers the electrons obtained from the water molecule via an electron transfer chain that ends with a plastoquinone. The excitation of the photosystem II reaction center (RC) via light absorption by chlorophylls in the antenna drives the transfer of a very high potential electron from the cluster of four chlorophylls bound to the D1- and D2-proteins (known as P680) to a pheophytin acceptor, resulting in a P680* radical. The radical transfers the electron to a firmly bound a plastoquinone (PQ) called QA, which transfers it to a second, not firmly bound PQ, called QB. When QB is fully reduced and protonated to PLASTOQUINOL-1 (PQH2) form, it diffuses from the QB-binding site into the lipid matrix of the membrane (for more information see photosystem II). The path between the two photosystems is not direct. The QB plastoquinone first transfers the electrons to a third complex, the plastoquinol--plastocyanin reductase (better known as the cytochrome b6f complex monomer), where the electrons are transferred to the protein plastocyanin. Finally plastocyanin travels to photosystem I, and delivers the electrons to one of its components, P700, which is located on the inside of the thylakoids (the lumen). photosystem I (PS I) catalyzes the light driven electron transfer from plastocyanin to a ferredoxin, which is on the stromal side of the membrane. As in photosystem II, photosystem I performs both light capturing and electron transfer. The light capturing is performed by the large antenna system that consists of 90 antenna chlorophylls and 22 carotenoids. The electron transport chain consists of six chlorophylls, two phylloquinones and three [4Fe-4S] iron-sulfur clusters. The electron transfer chain of PS I starts with P700, a heterodimer of a chlorophyll a and a chlorophyll a' (the C13 epimer of chlorophyll a). As in photosystem II, a high energy electron is removed from P700 after excitation by light, and that electron is transferred through the system. The role of the electron delivered from photosystem II by plastocyanin is to re-reduce P700. From P700 the electron is transferred stepwise to A (a chlorophyll a molecule), A0 (another chlorophyll a molecule), A1 (a phylloquinone molecule) and then through three 4Fe4S clusters, named FX, FA and FB. From the terminal 4Fe4S cluster, FB, the electron is transferred to the 2Fe2S cluster of a ferredoxin, which leaves photosystem I and transfers the electron to the ferredoxin-NADP oxidoreductase (EC 1.18.1.2), where NADP+ is finally reduced to NADPH. Under conditions of iron limitation, a flavodoxin may replace the ferredoxin [PMID 15977059]. Cyanobacterial PS I can exist in both trimeric and monomeric forms. The trimeric form has been shown to be the prominent oligomeric state at low light intensity. The monomeric unit of PSI from Synechococcus elongatus consists of 12 protein subunits, to which 127 cofactors are non-covalently bound. Some components of photosystem I and photosystem II in plants are different from those in photosynthetic microbes.

Steps:
1. hν [cytosol] + 2 plastoquinone + 4 H+ [out] + 2 H2O [in] => 2 plastoquinol + 4 H+ [in] + dioxygen [in] (EC 1.10.3.9; PSII-RXN)
   enzyme: photosystem II, encoded by CAL_G012322, CAL_G017669, CAL_G002841, CAL_G009184, CAL_G013475, CAL_G015107, CAL_G013401, CAL_G008070, CAL_G010434, CAL_G012268, CAL_G011769, CAL_G015712, CAL_G011343, CAL_G006689
2. a plastoquinol + 2 oxidized plastocyanin [in] + 2 H+ [out] => a plastoquinone + 4 H+ [in] + 2 reduced plastocyanin [in] (EC 7.1.1.6; PLASTOQUINOL--PLASTOCYANIN-REDUCTASE-RXN)
   enzyme: plastoquinol-plastocyanin reductase, encoded by CAL_G016513, CAL_G008986, CAL_G019168
3. hν [cytosol] + a reduced plastocyanin [in] + an oxidized ferredoxin [iron-sulfur] cluster [out] => an oxidized plastocyanin [in] + a reduced ferredoxin [iron-sulfur] cluster [out] (EC 1.97.1.12; RXN-15479)
   enzyme: photosystem I, encoded by CAL_G001624, CAL_G010860, CAL_G009562, CAL_G012658, CAL_G007460, CAL_G019033, CAL_G015649, CAL_G002455
4. NADP+ [out] + H+ [out] + 2 reduced ferredoxin [iron-sulfur] cluster [out] <=> 2 oxidized ferredoxin [iron-sulfur] cluster [out] + NADPH [out] (EC 1.18.1.2; 1.18.1.2-RXN)
   enzyme: ferredoxin-NADP+ reductase, encoded by CAL_G012675, CAL_G005701

Genes (27): CAL_G012322, CAL_G017669, CAL_G002841, CAL_G009184, CAL_G013475, CAL_G015107, CAL_G013401, CAL_G008070, CAL_G010434, CAL_G012268, CAL_G011769, CAL_G015712, CAL_G011343, CAL_G006689, CAL_G016513, CAL_G008986, CAL_G019168, CAL_G001624, CAL_G010860, CAL_G009562, CAL_G012658, CAL_G007460, CAL_G019033, CAL_G015649, CAL_G002455, CAL_G012675, CAL_G005701
